Target: Saxo4
Organism: Rattus norvegicus (translated from human by orthology)
Evidence: text mining, prediction, high-throughput screens or automatic expansion of pathway diagrams; not curated as such by hand
Identifier: Q66HR9
Protein name: Stabilizer of axonemal microtubules 4

Text-mined or predicted regulation:
Transcription factors without a cited paper, each regulates transcription of Saxo4: A0A8I5ZMQ8, Tfap2c [PAZAR, DoRothEA confidence D]